Phosphatidylethanolamine biosynthesis in Dyella jiangningensis

Class: Phospholipid metabolism. Proteins placed by automatic annotation (unreviewed entries).

Sub-pathway: phosphatidylethanolamine from CDP-diacylglycerol
Step 2 of 2: phosphatidylserine decarboxylase (EC 4.1.1.65). Genes: psd (CA260_07940, A0A328P6W5)
  a 1,2-diacyl-sn-glycero-3-phospho-L-serine + H(+) = a 1,2-diacyl-sn-glycero-3-phosphoethanolamine + CO2 [RHEA:20828]
